Cell wall organisation > sporopollenin > biosynthesis
Salvia bowleyana, MapMan bin assignment (PLAZA 5.0)

Identifier: 21.8.1
Parent bin: Cell wall organisation > sporopollenin
Child terms with annotated genes: Cell wall organisation > sporopollenin > biosynthesis > acyl-CoA synthetase (ACS5) (1); Cell wall organisation > sporopollenin > biosynthesis > fatty acyl-CoA reductase (MS2) (1); Cell wall organisation > sporopollenin > biosynthesis > hydroxyalkyl alpha-pyrone synthase (2); Cell wall organisation > sporopollenin > biosynthesis > tetraketide alpha-pyrone reductase (TKPR) (2); Cell wall organisation > sporopollenin > biosynthesis > medium-chain fatty acid hydroxylase (DEX2) (1); Cell wall organisation > sporopollenin > biosynthesis > long-chain fatty acid hydroxylase (1)

Cell wall organisation > sporopollenin > biosynthesis > acyl-CoA synthetase (ACS5) (1):
- SalBow1G2914

Cell wall organisation > sporopollenin > biosynthesis > fatty acyl-CoA reductase (MS2) (1):
SalBow1G8156

Cell wall organisation > sporopollenin > biosynthesis > hydroxyalkyl alpha-pyrone synthase (2):
- SalBow5G4368
- SalBow6G2796

Cell wall organisation > sporopollenin > biosynthesis > tetraketide alpha-pyrone reductase (TKPR) (2):
SalBow1G8337, SalBow8G0665

Cell wall organisation > sporopollenin > biosynthesis > medium-chain fatty acid hydroxylase (DEX2) (1):
- SalBow3G3081

Cell wall organisation > sporopollenin > biosynthesis > long-chain fatty acid hydroxylase (1):
SalBow2G3490
